Organism: Aspergillus leporis. Proteins placed by automatic annotation (unreviewed entries).

Other members. Genes: BDV29DRAFT_175065 (A0A5N5WYH3)

Pathway: ergosterol biosynthesis (steroid metabolism) in Aspergillus leporis.
